Isopentenyl diphosphate biosynthesis via DXP pathway in Pseudodesulfovibrio profundus

Class: Isoprenoid biosynthesis. Proteins placed by automatic annotation (unreviewed entries).

Sub-pathway: isopentenyl diphosphate from 1-deoxy-D-xylulose 5-phosphate
Step 1 of 6: 1-deoxy-D-xylulose-5-phosphate reductoisomerase (EC 1.1.1.267). Genes: dxr (DPRO_0004, A0A2C8F2Q8)
  2-C-methyl-D-erythritol 4-phosphate + NADP(+) = 1-deoxy-D-xylulose 5-phosphate + NADPH + H(+) [RHEA:13717]
Step 2 of 6: 2-C-methyl-D-erythritol 4-phosphate cytidylyltransferase (EC 2.7.7.60). Genes: bcs (DPRO_1984, A0A2C8F8K8)
  2-C-methyl-D-erythritol 4-phosphate + CTP + H(+) = 4-CDP-2-C-methyl-D-erythritol + diphosphate [RHEA:13429]
Step 3 of 6: 4-(cytidine 5'-diphospho)-2-C-methyl-D-erythritol kinase (EC 2.7.1.148). Genes: ispE (DPRO_3675, A0A2C8FDQ1)
  4-CDP-2-C-methyl-D-erythritol + ATP = 4-CDP-2-C-methyl-D-erythritol 2-phosphate + ADP + H(+) [RHEA:18437]
Step 4 of 6: 2-C-methyl-D-erythritol 2,4-cyclodiphosphate synthase (EC 4.6.1.12); 2-C-methyl-D-erythritol 4-phosphate cytidylyltransferase (EC 2.7.7.60). Genes: ispDF (DPRO_2442, A0A2C8FBS8)
  4-CDP-2-C-methyl-D-erythritol 2-phosphate = 2-C-methyl-D-erythritol 2,4-cyclic diphosphate + CMP [RHEA:23864]
  2-C-methyl-D-erythritol 4-phosphate + CTP + H(+) = 4-CDP-2-C-methyl-D-erythritol + diphosphate [RHEA:13429]
Step 5 of 6: (E)-4-hydroxy-3-methylbut-2-enyl-diphosphate synthase (flavodoxin) (EC 1.17.7.3). Genes: ispG (DPRO_2801, A0A2C8FB34)
  (2E)-4-hydroxy-3-methylbut-2-enyl diphosphate + oxidized [flavodoxin] + H2O + 2 H(+) = 2-C-methyl-D-erythritol 2,4-cyclic diphosphate + reduced [flavodoxin] [RHEA:43604]
Step 6 of 6: 4-hydroxy-3-methylbut-2-enyl diphosphate reductase (EC 1.17.7.4). Genes: ispH (DPRO_2811, A0A2C8FB43)
  isopentenyl diphosphate + 2 oxidized [2Fe-2S]-[ferredoxin] + H2O = (2E)-4-hydroxy-3-methylbut-2-enyl diphosphate + 2 reduced [2Fe-2S]-[ferredoxin] + 2 H(+) [RHEA:24488]
  dimethylallyl diphosphate + 2 oxidized [2Fe-2S]-[ferredoxin] + H2O = (2E)-4-hydroxy-3-methylbut-2-enyl diphosphate + 2 reduced [2Fe-2S]-[ferredoxin] + 2 H(+) [RHEA:24825]
